Pathway: Propanoate metabolism - Candidatus Vallotiella adelgis
KEGG pathway vcv00640
Organism: Candidatus Vallotiella adelgis (Prokaryotes > Bacteria > Betaproteobacteria > Vallotiella)
The steps and any description are KEGG's general ones. This genome's genes are matched to them by orthology.
Class: Metabolism > Carbohydrate metabolism

[Reactions]
* Enzyme N6-(dihydrolipoyl)lysine => Enzyme N6-(lipoyl)lysine. Enzyme N6-(dihydrolipoyl)lysine + NAD+ <=> Enzyme N6-(lipoyl)lysine + NADH + H+ (R07618, EC 1.8.1.4). Catalysed by dihydrolipoyl dehydrogenase: lpdG (GJV44_00133).
* Acetyl-CoA => Malonyl-CoA. ATP + Acetyl-CoA + HCO3- <=> ADP + Orthophosphate + Malonyl-CoA (R00742, EC 6.4.1.2). Catalysed by acetyl-CoA carboxylase, biotin carboxylase subunit: accC (GJV44_00442); acetyl-CoA carboxylase carboxyl transferase subunit alpha: accA (GJV44_00564); acetyl-CoA carboxylase carboxyl transferase subunit beta: accD (GJV44_00620); acetyl-CoA carboxylase biotin carboxyl carrier protein: accB (GJV44_00441).
* Succinate <=> Succinyl-CoA. ATP + Succinate + CoA <=> ADP + Orthophosphate + Succinyl-CoA (R00405, EC 6.2.1.5). Catalysed by succinyl-CoA synthetase alpha subunit: sucD (GJV44_00760); succinyl-CoA synthetase beta subunit: sucC (GJV44_00761).
